# Protein modification > acetylation > NatB N-terminal acetylase complex > auxiliary component NAA25

Organism: Musa acuminata
Source: MapMan bin assignment (PLAZA 5.0)

Genes assigned to this bin (1):
- Ma08_g01680

Identifier: 18.2.2.2
Parent bin: Protein modification > acetylation > NatB N-terminal acetylase complex
